Organism: Homo sapiens

Components:
- DUSP28 (Dual specificity phosphatase 28, UniProt Q4G0W2)
- CIMAP3 (Ciliary microtubule-associated protein 3, UniProt Q8TCI5)

hu.MAP: huMAP3_11300.1
Evidence: machine learning method evidence used in automatic assertion (ECO:0008004)

Complex: Predicted complex CIMAP3-DUSP28
Complex Portal accession: CPX-12347